Methionine Metabolism in Buchnera aphidicola str Ak Acyrthosiphon kondoi
Subsystem of EMBL GEMs Buchnera aphidicola str Ak Acyrthosiphon kondoi, a genome-scale metabolic model of Buchnera aphidicola str Ak Acyrthosiphon kondoi. It holds 10 reactions and 3 genes.
The model file names no subsystems; reactions are grouped by the subsystem or pathway that their identifiers have in BiGG, VMH, KEGG or MetaCyc, so a group may be only a fragment of its pathway.

reaction | equation | compartment | EC | gene rule | PMID
AHCi: Adenosylhomocysteinase | S-Adenosyl-L-homocysteine + H2O ⇌ Adenosine + L-Homocysteine | cytosol | 3.3.1.1 | - | -
METS: Methionine synthase | 5-Methyltetrahydrofolate + L-Homocysteine → H+ + L-Methionine + 5,6,7,8-Tetrahydrofolate | cytosol | 2.1.1.13 | WP_014499203.1 | -
METAT: Methionine adenosyltransferase | ATP + H2O + L-Methionine → S-Adenosyl-L-methionine + Phosphate + Diphosphate | cytosol | 2.5.1.6 | WP_014499550.1 | -
METOX2s: Methionine oxidation 2 (spontaneous) | Hydrogen peroxide + L-Methionine → H2O + L-methionine-R-sulfoxide | cytosol | - | none (spontaneous) | -
METSOXR2: L-methionine-R-sulfoxide reductase | L-methionine-R-sulfoxide + Reduced thioredoxin → H2O + L-Methionine + Oxidized thioredoxin | cytosol | 1.8.4.14 | - | -
METS_1: METS | 5-Methyltetrahydrofolate + L-Homocysteine → L-Methionine + 5,6,7,8-Tetrahydrofolate | cytosol | 2.1.1.13 | WP_014499203.1 | -
AHCYSNS: S-adenosylhomocysteine nucleosidase | S-Adenosyl-L-homocysteine + H2O → Adenine + S-Ribosyl-L-homocysteine | cytosol | 3.2.2.9 | WP_014499368.1 | -
RHCCE: S-ribosylhomocysteine cleavage enzyme | S-Ribosyl-L-homocysteine → 4,5-dihydroxy-2,3-pentanedione + L-Homocysteine | cytosol | 4.4.1.21 | - | -
DHPTDCs2: 4,5-dihydroxy-2,3-pentanedione cyclization (spontaneous) | 4,5-dihydroxy-2,3-pentanedione → (2R,4S)-2-methyl-2,4-dihydroxydihydrofuran-3-one | cytosol | - | none (spontaneous) | -
MTHTHFSs: (2R,4S)-2-methyl-2,3,3,4-tetrahydroxytetrahydrofuran synthesis (spontaneous) | H2O + (2R,4S)-2-methyl-2,4-dihydroxydihydrofuran-3-one → (2R,4S)-2-methyl-2,3,3,4-tetrahydroxytetrahydrofuran | cytosol | - | none (spontaneous) | -